Secondary Metabolites: Valine and L-Leucine Biosynthesis from Pyruvate (SMP0464923)

Organism: Escherichia coli O157:H7 str. TW14359
Category: Metabolite Pathway / Metabolic
Propagated by homology from SMP0000994

Summary
The biosynthesis of Valine and L-leucine from pyruvic acid starts with pyruvic acid interacting with a hydrogen ion through a acetolactate synthase / acetohydroxybutanoate synthase resulting in a release of a carbon dioxide, a (S)-2-acetolactate. The latter compound then interacts with a hydrogen ion through a NADPH-driven acetohydroxy acid isomeroreductase resulting in the release of a NADP, a (R) 2,3-dihydroxy-3-methylvalerate. The latter compound is then dehydrated by a dihydroxy acid dehydratase resulting in the release of a water molecule an 3-methyl-2-oxovaleric acid. The 3-methyl-2-oxovaleric acid can produce an L-valine by interacting with a L-glutamic acid through a Valine Transaminase resulting in the release of a Oxoglutaric acid and a L-valine. The 3-methyl-2-oxovaleric acid then interacts with an acetyl-CoA and a water molecule through a 2-isopropylmalate synthase resulting in the release of a hydrogen ion, a Coenzyme A and a 2-Isopropylmalic acid. The isopropylimalic acid is then hydrated by interacting with a isopropylmalate isomerase resulting in a 3-isopropylmalate. This compound then interacts with an NAD driven 3-isopropylmalate dehydrogenase resulting in a NADH, a hydrogen ion and a 2-isopropyl-3-oxosuccinate. The latter compound then interacts with hydrogen ion spontaneously resulting in a carbon dioxide and a ketoleucine. The ketoleucine then interacts with a L-glutamic acid through a branched-chain amino-acid aminotransferase resulting in the oxoglutaric acid and L-leucine.

Reactions among these elements
1. 3-Isopropylmalate + NAD => NADH + Hydrogen Ion + 2-Isopropyl-3-oxosuccinate; enzyme: 3-isopropylmalate dehydrogenase
2. 2-Isopropyl-3-oxosuccinate + Hydrogen Ion => Carbon dioxide + Ketoleucine
3. NAD + Coenzyme A + Pyruvic acid => Acetyl-CoA + Carbon dioxide + NADH
4. 3-Methyl-2-oxovaleric acid + Water + Acetyl-CoA => Coenzyme A + Hydrogen Ion + 2-Isopropylmalic acid; enzyme: 2-isopropylmalate synthase

Proteins
Acetolactate synthase isozyme 3 large subunit; Acetolactate synthase isozyme 3 small subunit; Ketol-acid reductoisomerase; Dihydroxy-acid dehydratase; 2-isopropylmalate synthase; Branched-chain-amino-acid aminotransferase; 3-isopropylmalate dehydratase large subunit; 3-isopropylmalate dehydratase small subunit; Pyruvate dehydrogenase; D-malate dehydrogenase [decarboxylating]; 3-isopropylmalate dehydrogenase

Genes in the diagram
ilvI, ilvH, ilvC, ilvD, leuA, ilvE, leuC, leuD

Compounds and other labels in the diagram
(R) 2,3-Dihydroxy-3-methylvalerate; (S)-2-Acetolactate; 2-Isopropyl-3-oxosuccinate; 2-Isopropylmalic acid; 3-Hydroxy-3-methyl-2-oxobutanoic acid; 3-Isopropylmalate; 3-isopropylmalate dehydratase small subunit ; 3-isopropylmalate dehydrogenase ; 3-Methyl-2-oxovaleric acid; Acetyl-CoA; Carbon dioxide; Coenzyme A; Hydrogen Ion; Isopropylmaleate; Ketoleucine; L-Glutamic acid; L-Leucine; L-Valine; NAD; NADH; NADP; NADPH; Oxoglutaric acid; Pyruvic acid; Water

References
PMID 6308579, PMID 1630901, PMID 9278503, PMID 3003115, PMID 1379743, PMID 7771772, PMID 3315862, PMID 3550695, PMID 16738553, PMID 3897211, PMID 392469, PMID 2124684